Pentose phosphate pathway in Jannaschia seohaensis

Class: Carbohydrate degradation. Proteins placed by automatic annotation (unreviewed entries).

Sub-pathway: D-ribose 5-phosphate from D-ribulose 5-phosphate (non-oxidative stage)
Step 1 of 1: ribose-5-phosphate isomerase (EC 5.3.1.6). Genes: rpiA (BCF38_105194, A0A2Y9AQI2)
  aldehydo-D-ribose 5-phosphate = D-ribulose 5-phosphate [RHEA:14657]

Sub-pathway: D-glyceraldehyde 3-phosphate and beta-D-fructose 6-phosphate from D-ribose 5-phosphate and D-xylulose 5-phosphate (non-oxidative stage)
Step 2 of 3: transaldolase (EC 2.2.1.2). Genes: tal (BCF38_1189, A0A2Y9B6Y2), tal (BCF38_101454, A0A2Y9C3S5)
  D-sedoheptulose 7-phosphate + D-glyceraldehyde 3-phosphate = D-erythrose 4-phosphate + beta-D-fructose 6-phosphate [RHEA:17053]

Sub-pathway: D-ribulose 5-phosphate from D-glucose 6-phosphate (oxidative stage)
Step 1 of 3: glucose-6-phosphate dehydrogenase (NADP(+)) (EC 1.1.1.49); glucose-6-phosphate dehydrogenase [NAD(P)(+)] (EC 1.1.1.363). Genes: zwf (BCF38_10558, A0A2Y9AR83)
  D-glucose 6-phosphate + NADP(+) = 6-phospho-D-glucono-1,5-lactone + NADPH + H(+) [RHEA:15841]
Step 2 of 3: 6-phosphogluconolactonase (EC 3.1.1.31). Genes: pgl (BCF38_10559, A0A2Y9AR90)
  6-phospho-D-glucono-1,5-lactone + H2O = 6-phospho-D-gluconate + H(+) [RHEA:12556]
Step 3 of 3: phosphogluconate dehydrogenase (NADP(+)-dependent, decarboxylating) (EC 1.1.1.44). Genes: BCF38_101798 (A0A2Y9A373)
  6-phospho-D-gluconate + NADP(+) = D-ribulose 5-phosphate + CO2 + NADPH [RHEA:10116]
